lipid-dependent phytate biosynthesis I (via Ins(1,4,5)P3)

Organism: Hordeum vulgare subsp. vulgare
Source: BarleyCyc enzyme list, placed on PMN pathways by enzyme name (computationally predicted pathway/genome database)

Identifier: PWY-4541
Synonyms: lipid-dependent phytic acid biosynthesis I (via Ins(1,4,5)P3); lipid-dependent InsP6 biosynthesis I (via Ins(1,4,5)P3)
Pathway class: Cyclitol Degradation; Cyclitols Biosynthesis
Linked pathways: D-myo-inositol 1,3,4,5,6-pentakisphosphate -> lipid-dependent phytate biosynthesis II (via Ins(1,3,4)P3); D-myo-inositol (1,4,5)-trisphosphate -> phospholipases

Summary (from the reference record of this pathway):
General Information: Phytate (phytic acid) is the most abundant myo-inositol phosphate (hexakisphosphate) in plant cells. Phytate serves as a storage form of myo-inositol, phosphate and mineral nutrients for utilization during seed germination and seedling growth. It is deposited within single-membrane storage organelles referred to as protein bodies and is usually present as mixed complexes with minerals (K+, Mg2+, Ca2+, Fe2+, Zn2+) known as phytin [PMID 11590064, 8744268]. Up to 80% of the total seed phosphorus is stored in phytin [PMID 15700415]. Although phytate is found in large quantities in seeds, it is also present in other plant tissues and organs such as pollen, roots, tuber and turions (for review see [PMID 14568069]). The potential of phytate to form very stable complexes with mineral and proteins confers upon this molecule its notorious antinutritional properties. Humans and monogastric animals lack the hydrolytic phytases in their digestive tract. Therefore, the high concentrations of phytate in food grains and its ability to chelate mineral cations compromise mineral absorption. Undigested phytate in animal waste also contributes to eutrophication and environmental phosphorus pollution [PMID 11590064, 11906835]. Currently, little is known of the biosynthesis of phytate. There appears to be several routes of synthesis: a lipid-dependent route which uses Ins(1,4,5)P3 produced from phosphatidylinositol 4,5-biphosphate hydrolysis by phospholipase C (see phospholipases), and a lipid-independent route relying on the phosphorylation of myo-inositol or Ins(3)P. This Pathway in Plants: In this pathway, phytate is obtained from the successive phosphorylation of Ins(1,4,5)P3. This latter compound is released from PtdIns(4,5)P2 (phosphatidylinositol 4,5-biphosphate) by the action of a specific phospholipase C. The following phosphorylation steps are catalyzed by two enzymes: an Ins(1,4,5)P3 3-/5-/6-kinase, which in Arabidopsis thaliana is encoded by two genes, AtIPK2α andAtIPK2β; and an inositol polyphosphate 2-kinase, encoded by the Arabidopsis AtIPK1 gene. All of these proteins can catalyze the conversion of several inositol phosphates.

Reactions in order:
1. D-myo-inositol (1,4,5)-trisphosphate + ATP => H+ + D-myo-inositol (1,4,5,6)-tetrakisphosphate + ADP (EC 2.7.1.151; 2.7.1.151-RXN)
   no enzyme is linked to this step in the database
2. D-myo-inositol (1,4,5,6)-tetrakisphosphate + ATP => H+ + D-myo-inositol 1,3,4,5,6-pentakisphosphate + ADP (EC 2.7.1.151; RXN-7162)
   no enzyme is linked to this step in the database
3. ATP + D-myo-inositol 1,3,4,5,6-pentakisphosphate => ADP + phytate + H+ (EC 2.7.1.158; RXN-7163)
   enzyme: inositol-1,3,4,5,6-pentakisphosphate 2-kinase, encoded by HORVU.MOREX.r3.2HG0201920
4. D-myo-inositol (1,4,5,6)-tetrakisphosphate + ATP => H+ + D-myo-inositol (1,2,4,5,6)-pentakisphosphate + ADP (EC 2.7.1; RXN-7182)
   no enzyme is linked to this step in the database
   follows step 1

Genes (1): HORVU.MOREX.r3.2HG0201920
